Isopentenyl diphosphate biosynthesis via DXP pathway in Candidatus Riesia pediculischaeffi

Class: Isoprenoid biosynthesis. Proteins placed by automatic annotation (unreviewed entries).

Sub-pathway: isopentenyl diphosphate from 1-deoxy-D-xylulose 5-phosphate
Step 1 of 6: 1-deoxy-D-xylulose-5-phosphate reductoisomerase (EC 1.1.1.267). Genes: dxr (AOQ87_01075, A0A1V0HKC9)
  2-C-methyl-D-erythritol 4-phosphate + NADP(+) = 1-deoxy-D-xylulose 5-phosphate + NADPH + H(+) [RHEA:13717]
Step 2 of 6: 2-C-methyl-D-erythritol 4-phosphate cytidylyltransferase (EC 2.7.7.60). Genes: ispD (AOQ87_02450, A0A1V0HKZ0)
  2-C-methyl-D-erythritol 4-phosphate + CTP + H(+) = 4-CDP-2-C-methyl-D-erythritol + diphosphate [RHEA:13429]
Step 3 of 6: 4-(cytidine 5'-diphospho)-2-C-methyl-D-erythritol kinase (EC 2.7.1.148). Genes: ispE (AOQ87_00590, A0A1V0HK48)
  4-CDP-2-C-methyl-D-erythritol + ATP = 4-CDP-2-C-methyl-D-erythritol 2-phosphate + ADP + H(+) [RHEA:18437]
Step 4 of 6: 2-C-methyl-D-erythritol 2,4-cyclodiphosphate synthase (EC 4.6.1.12). Genes: ispF (AOQ87_02455, A0A1V0HKY3)
  4-CDP-2-C-methyl-D-erythritol 2-phosphate = 2-C-methyl-D-erythritol 2,4-cyclic diphosphate + CMP [RHEA:23864]
Step 5 of 6: (E)-4-hydroxy-3-methylbut-2-enyl-diphosphate synthase (flavodoxin) (EC 1.17.7.3). Genes: ispG (AOQ87_01170, A0A1V0HKD7)
  (2E)-4-hydroxy-3-methylbut-2-enyl diphosphate + oxidized [flavodoxin] + H2O + 2 H(+) = 2-C-methyl-D-erythritol 2,4-cyclic diphosphate + reduced [flavodoxin] [RHEA:43604]
Step 6 of 6: 4-hydroxy-3-methylbut-2-enyl diphosphate reductase (EC 1.17.7.4). Genes: ispH (AOQ87_00190, A0A1V0HKZ8)
  isopentenyl diphosphate + 2 oxidized [2Fe-2S]-[ferredoxin] + H2O = (2E)-4-hydroxy-3-methylbut-2-enyl diphosphate + 2 reduced [2Fe-2S]-[ferredoxin] + 2 H(+) [RHEA:24488]
  dimethylallyl diphosphate + 2 oxidized [2Fe-2S]-[ferredoxin] + H2O = (2E)-4-hydroxy-3-methylbut-2-enyl diphosphate + 2 reduced [2Fe-2S]-[ferredoxin] + 2 H(+) [RHEA:24825]
